Organism: Pseudomonas fluorescens SBW25
Source: PFLU216595Cyc 22.5 (computationally predicted pathway/genome database)

Reaction steps:
1. a ubiquinone + L-proline [in] => an ubiquinol + H+ [in] + (S)-1-pyrroline-5-carboxylate [in] (EC 1.5.5.2)
   enzyme: trifunctional transcriptional regulator/proline dehydrogenase/L-glutamate gamma-semialdehyde dehydrogenase, encoded by putA (PFLU_RS02230)
2. oxygen [in] + 5 H+ [in] + 2 ubiquinol => 2 H2O [in] + 2 ubiquinone + 5 H+ [out] (EC 1.10.3.10)
   enzyme: cytochrome ubiquinol oxidase subunit I, encoded by PFLU_RS26270, cyoB (PFLU_RS25215), PFLU_RS09380
   enzyme: cytochrome o ubiquinol oxidase subunit IV, encoded by cyoD (PFLU_RS25205)
   enzyme: cytochrome o ubiquinol oxidase subunit III, encoded by PFLU_RS25210
   enzyme: cytochrome ubiquinol oxidase subunit II, encoded by cyoA (PFLU_RS25220)

Genes (7): putA, PFLU_RS26270, cyoD, PFLU_RS25210, cyoB, PFLU_RS09380, cyoA

This is the pathway proline to cytochrome bo oxidase electron transfer

Identifier: PWY0-1544
Pathway class: Aerobic Respiration; Electron Transfer
Evidence: computational
